Pathway: NOD-like receptor signaling pathway - Strigops habroptila (Kakapo)
KEGG pathway shab04621
Organism: Strigops habroptila (Kakapo) (Eukaryotes > Animals > Birds > Psittaciformes)
Genes are placed on KEGG's reference pathway by orthology. The organism may not use every step.
Class: Organismal Systems > Immune system

Interactions and regulation (reference wiring, genes placed by orthology):
Key: -> activation, -| inhibition, => induced expression, =| repressed expression, --- binding, -+- dissociation, ..> indirect effect, -/- lost interaction, ... state change.
SUGT1 -> NOD1
NOD1 -> ATG16L1; RIPK2/115619627 [RIPK2]
ATG16L1 --- ATG5; ATG12
ATG16L1 -> GABARAPL2 group (GABARAPL2, GABARAPL1, MAP1LC3C, MAP1LC3A, 115618966 [GABARAP], 115600588 [MAP1LC], 115603379 [MAP1LC], 115619039 [MAP1LC])
ATG12 -> GABARAPL2 group
ATG5 --- ATG12
ATG5 -> GABARAPL2 group
RIPK2/115619627 [RIPK2] -> TAB1/TAB2/TAB3; TRAF3
TRAF3 -> IKBKE
IKBKE --- TBK1; TANK
IKBKE -> IRF7 (phosphorylation)
IRF7 -> IFNK group (IFNK, 115619639 [IFNA], 115619468 [IFNB], 115619469 [IFNB], 115619470 [IFNB], 115619471 [IFNB])
TAB1/TAB2/TAB3 --- MAP3K7
MAP3K7 -> CHUK/IKBKB; MAPK1; MAPK8/MAPK10/MAPK9; MAPK13 group (MAPK13, MAPK14, MAPK12, MAPK11) (phosphorylation)
CHUK/IKBKB phosphorylates NFKBIA/NFKBIB
NFKBIA/NFKBIB -+- NFKB1/RELA
NFKB1/RELA -> 115618514 [IL1B]; IL18; IL6; 115605011 [IL8]/115605013 [IL8]/115605339 [IL8]; 115603142 [CCL5]; 115611123 [CAMP]
MAPK1 -> JUN (phosphorylation)
JUN -> 115618514 [IL1B]; IL18; IL6; 115605011 [IL8]/115605013 [IL8]/115605339 [IL8]; 115603142 [CCL5]; 115611123 [CAMP]
MAPK13 group -> JUN (phosphorylation)
MAPK8/MAPK10/MAPK9 -> JUN (phosphorylation)
SHARPIN -> RIPK2/115619627 [RIPK2] (ubiquitination)
XIAP -> RIPK2/115619627 [RIPK2] (ubiquitination)
115603869 [BIRC2_3] -> RIPK2/115619627 [RIPK2] (ubiquitination)
CARD9 -> RIPK2/115619627 [RIPK2]
TRAF2/TRAF5/TRAF6 -> RIPK2/115619627 [RIPK2]
TNFAIP3 -> RIPK2/115619627 [RIPK2]
NLRX1 -| MAVS
MAVS -> TRAF3
CTSB -> NLRP6
NLRP6 --- 115614516 [CARD8]; PYCARD
PYCARD --- 115603126 [CASP1]
PYCARD -> 115603126 [CASP1]
Calcium cation -> CASR/GPRC6A
CASR/GPRC6A -> PLCB2/PLCB4/PLCB1
PLCB2/PLCB4/PLCB1 -> D-myo-Inositol 1,4,5-trisphosphate
D-myo-Inositol 1,4,5-trisphosphate -> ITPR1/ITPR2/ITPR3
ITPR1/ITPR2/ITPR3 -> Calcium cation
Calcium cation -> NLRP6
RNASEL -> DHX33
DHX33 --- MAVS
MAVS -> NLRP6 (binding/association)
MAVS --- MFN1/MFN2
NEK7 -> NLRP6
BRCC3 -> NLRP6
115607876 [CASP8]/115608040 [CASP8] -> 115603126 [CASP1]
115607876 [CASP8]/115608040 [CASP8] --- FADD
TLR4 -> TICAM1; MYD88
TICAM1 -> IRF7
MYD88 -> IRAK4
IRAK4 --- TRAF6
IFNK group -> IFNAR1/IFNAR2
IFNAR1/IFNAR2 -> JAK1; TYK2
JAK1 --- TYK2
JAK1 -> STAT1/STAT2
NAMPT -> CYBB
CYBB --- 115619579 [CYBA]
L-Homocysteine -> CYBB
RIPK1 -> DNM1L
TXNIP --- TXN/TXN2
TXNIP -> NLRP6
SUGT1 -> NLRP6
SUGT1 --- HSP90AA1/HSP90AB1
HSP90AA1/HSP90AB1 --- NLRP6
Nitric oxide -| NLRP6
NFKBIA/NFKBIB -> NFKB1/RELA (dissociation)
NFKB1/RELA -> NLRP6
115606942 [NLRP12] --- PYCARD
115603126 [CASP1] -> 115618514 [IL1B]; IL18
115606942 [NLRP12] -| NFKB1/RELA
RHOA -> PKN2
STING1 -> TBK1
TBK1 -> IRF7; NFKB1/RELA
NFKB1/RELA -> IFNK group

Genes:
RNASEL (115611871): 2-5A-dependent ribonuclease isoform X1 [K01165]
CTSB (115610072): cathepsin B [K01363; EC 3.4.22.1]
115603126: caspase-1-like isoform X1 [K01370; EC 3.4.22.36]
BCL2 (115615414): apoptosis regulator Bcl-2 [K02161]
FADD (115607147): FAS-associated death domain protein [K02373]
NFKB1 (115610509): nuclear factor NF-kappa-B p105 subunit isoform X1 [K02580]
NFKBIB (115603347): NF-kappa-B inhibitor beta isoform X1 [K02581]
RIPK1 (115615063): receptor-interacting serine/threonine-protein kinase 1 [K02861; EC 2.7.11.1]
TRAF2 (115616900): TNF receptor-associated factor 2 isoform X1 [K03173; EC 2.3.2.27]
TRAF3 (115606790): TNF receptor-associated factor 3 isoform X1 [K03174]
TRAF6 (115606662): TNF receptor-associated factor 6 [K03175; EC 2.3.2.27]
PANX1 (115604167): pannexin-1 isoform X1 [K03443]
NAMPT (115605284): nicotinamide phosphoribosyltransferase [K03462; EC 2.4.2.12]
TXN (115601322): thioredoxin isoform X1 [K03671]
TXN2 (115604915): thioredoxin, mitochondrial isoform X1 [K03671]
HSP90AA1 (115607573): heat shock protein HSP 90-alpha [K04079]
HSP90AB1 (115613648): heat shock protein HSP 90-beta isoform X1 [K04079]
MAPK1 (115614282): mitogen-activated protein kinase 1 [K04371; EC 2.7.11.24]
115607876: caspase-8-like [K04398; EC 3.4.22.61]
115608040: caspase-8-like isoform X1 [K04398; EC 3.4.22.61]
TAB1 (115605620): TGF-beta-activated kinase 1 and MAP3K7-binding protein 1 [K04403]
TAB2 (115614010): TGF-beta-activated kinase 1 and MAP3K7-binding protein 2 isoform X1 [K04404]
MAP3K7 (115609308): mitogen-activated protein kinase kinase kinase 7 isoform X1 [K04427; EC 2.7.11.25]
MAPK8 (115608097): mitogen-activated protein kinase 8 isoform X1 [K04440; EC 2.7.11.24]
MAPK10 (115610508): mitogen-activated protein kinase 10 isoform X1 [K04440; EC 2.7.11.24]
MAPK9 (115615620): mitogen-activated protein kinase 9 isoform X1 [K04440; EC 2.7.11.24]
MAPK13 (115602374): mitogen-activated protein kinase 13 isoform X1 [K04441; EC 2.7.11.24]
MAPK14 (115602375): mitogen-activated protein kinase 14 isoform X1 [K04441; EC 2.7.11.24]
MAPK12 (115604848): mitogen-activated protein kinase 12 isoform X1 [K04441; EC 2.7.11.24]
MAPK11 (115604850): mitogen-activated protein kinase 11 isoform X1 [K04441; EC 2.7.11.24]
JUN (115611576): transcription factor AP-1 [K04448]
CHUK (115609102): inhibitor of nuclear factor kappa-B kinase subunit alpha [K04467; EC 2.7.11.10]
RHOA (115614455): transforming protein RhoA [K04513]
115618514: interleukin-1 beta-like isoform X1 [K04519]
BCL2L1 (115615214): bcl-2-like protein 1 [K04570]
CASR (115601661): extracellular calcium-sensing receptor [K04612]
GPRC6A (115609220): G-protein coupled receptor family C group 6 member A [K04622]
XIAP (115612638): E3 ubiquitin-protein ligase XIAP [K04725; EC 2.3.2.27]
MYD88 (115609931): myeloid differentiation primary response protein MyD88 [K04729]
IRAK4 (115605130): interleukin-1 receptor-associated kinase 4 isoform X1 [K04733; EC 2.7.11.1]
NFKBIA (115607032): NF-kappa-B inhibitor alpha [K04734]
RELA (115603474): LOW QUALITY PROTEIN: transcription factor p65 [K04735]
ITPR1 (115614357): inositol 1,4,5-trisphosphate receptor type 1 isoform X1 [K04958]
ITPR2 (115604669): inositol 1,4,5-trisphosphate receptor type 2 isoform X1 [K04959]
ITPR3 (115602289): inositol 1,4,5-trisphosphate receptor type 3 [K04960]
TRPV2 (115601984): transient receptor potential cation channel subfamily V member 2 [K04971]
TRPM2 (115611999): transient receptor potential cation channel subfamily M member 2 [K04977; EC 3.6.1.13]
TRPM7 (115613092): transient receptor potential cation channel subfamily M member 7 [K04982; EC 2.7.11.1]
IFNAR1 (115604031): LOW QUALITY PROTEIN: interferon alpha/beta receptor 1 [K05130]
IFNAR2 (115603846): interferon alpha/beta receptor 2 [K05131]
IL6 (115607542): interleukin-6 [K05405]
TBK1 (115605208): serine/threonine-protein kinase TBK1 isoform X1 [K05410; EC 2.7.11.10]
IFNK (115600831): LOW QUALITY PROTEIN: interferon kappa [K05414]
115619639: interferon alpha-2-like [K05414]
115619468: interferon-like [K05415]
115619469: interferon-like [K05415]
115619470: interferon-like [K05415]
115619471: interferon-like [K05415]
IL18 (115616293): interleukin-18 isoform X1 [K05482]
TICAM1 (115618270): TIR domain-containing adapter molecule 1 [K05842]
PLCB2 (115606933): 1-phosphatidylinositol 4,5-bisphosphate phosphodiesterase beta-2 isoform X1 [K05858; EC 3.1.4.11]
PLCB4 (115609999): 1-phosphatidylinositol 4,5-bisphosphate phosphodiesterase beta-4 isoform X1 [K05858; EC 3.1.4.11]
PLCB1 (115610001): 1-phosphatidylinositol 4,5-bisphosphate phosphodiesterase beta-1 isoform X1 [K05858; EC 3.1.4.11]
VDAC1 (115615798): voltage-dependent anion-selective channel protein 1 [K05862]
MFN2 (115617267): mitofusin-2 isoform X1 [K06030; EC 3.6.5.-]
PRKCD (115614174): protein kinase C delta type isoform X1 [K06068; EC 2.7.11.13]
YWHAE (115601969): 14-3-3 protein epsilon isoform X1 [K06630]
IKBKB (115618527): inhibitor of nuclear factor kappa-B kinase subunit beta [K07209; EC 2.7.11.10]
IKBKE (115602454): inhibitor of nuclear factor kappa-B kinase subunit epsilon isoform X1 [K07211; EC 2.7.11.10]
115619579: cytochrome b-245, alpha polypeptide [K08009]
ATG12 (115600696): ubiquitin-like protein ATG12 [K08336]
ATG5 (115609327): autophagy protein 5 isoform X1 [K08339]
GABARAPL2 (115601308): gamma-aminobutyric acid receptor-associated protein-like 2 [K08341]
GABARAPL1 (115604946): gamma-aminobutyric acid receptor-associated protein-like 1 [K08341]
115618966: gamma-aminobutyric acid receptor-associated protein-like 2 isoform X1 [K08341]
NOD1 (115613482): nucleotide-binding oligomerization domain-containing protein 1 [K08727]
RIPK2 (115610198): receptor-interacting serine/threonine-protein kinase 2 isoform X1 [K08846; EC 2.7.11.1]
115619627: receptor-interacting serine/threonine-protein kinase 2-like isoform X1 [K08846; EC 2.7.11.1]
IRF7 (115607732): interferon regulatory factor 7 [K09447]
TRAF5 (115614013): TNF receptor-associated factor 5 [K09849]
115605011: interleukin-8-like [K10030]
115605013: interleukin-8-like [K10030]
115605339: interleukin-8-like [K10030]
TLR4 (115617148): toll-like receptor 4 [K10160]
115600588: microtubule-associated proteins 1A/1B light chain 3B-like [K10435]
115603379: microtubule-associated proteins 1A/1B light chain 3C-like [K10435]
MAP1LC3C (115613659): microtubule-associated proteins 1A/1B light chain 3C [K10435]
MAP1LC3A (115615106): microtubule-associated proteins 1A/1B light chain 3A [K10435]
115619039: microtubule-associated proteins 1A/1B light chain 3B isoform X1 [K10435]
SHARPIN (115608344): RanBP-type and C3HC4-type zinc finger-containing protein 1 [K10630; EC 2.3.2.31]
JAK1 (115611271): tyrosine-protein kinase JAK1 isoform X1 [K11217; EC 2.7.10.2]
TYK2 (115603418): non-receptor tyrosine-protein kinase TYK2 isoform X1 [K11219; EC 2.7.10.2]
STAT1 (115608872): signal transducer and activator of transcription 1-alpha/beta isoform X1 [K11220]
STAT2 (115618700): LOW QUALITY PROTEIN: signal transducer and activator of transcription 2 [K11221]
TNFAIP3 (115609894): tumor necrosis factor, alpha-induced protein 3 [K11859; EC 3.4.19.12]
BRCC3 (115612674): lys-63-specific deubiquitinase BRCC36 isoform X1 [K11864; EC 3.4.19.-]
115603142: C-C motif chemokine 5-like [K12499]
MAVS (115610309): mitochondrial antiviral-signaling protein isoform X1 [K12648]
TANK (115609118): TRAF family member-associated NF-kappa-B activator isoform X1 [K12650]
NLRX1 (115616394): NLR family member X1 [K12653]
STING1 (115615641): stimulator of interferon genes protein [K12654]
TAB3 (115601316): TGF-beta-activated kinase 1 and MAP3K7-binding protein 3 isoform X1 [K12793]
CARD9 (115616987): caspase recruitment domain-containing protein 9 [K12794]
SUGT1 (115603755): suppressor of G2 allele of SKP1 [K12795]
ERBIN (115601290): erbb2-interacting protein [K12796]
PYCARD (115602746): apoptosis-associated speck-like protein containing a CARD [K12799]
NLRP6 (115607697): NACHT, LRR and PYD domains-containing protein 6 [K12800]
115614516: caspase recruitment domain-containing protein 8 [K12801]
PSTPIP1 (115612895): proline-serine-threonine phosphatase interacting protein 1 [K12804]
115611123: cathelicidin-2-like [K13916]
VDAC2 (115608200): voltage-dependent anion-selective channel protein 2 [K15040]
VDAC3 (115618532): voltage-dependent anion-selective channel protein 3 isoform X1 [K15041]
115603869: inhibitor of apoptosis protein-like isoform X1 [K16060]
DNM1L (115604860): dynamin-1-like protein isoform X1 [K17065; EC 3.6.5.5]
DHX33 (115602016): ATP-dependent RNA helicase DHX33 [K17820; EC 5.6.2.6]
ATG16L1 (115612092): autophagy-related protein 16-1 isoform X1 [K17890]
MCU (115608615): calcium uniporter protein, mitochondrial isoform X1 [K20858]
115606942: NACHT, LRR and PYD domains-containing protein 12 [K20865]
NEK7 (115611201): serine/threonine-protein kinase Nek7 [K20876; EC 2.7.11.34]
ANTXR2 (115605790): anthrax toxin receptor [K20909]
ANTXRL (115608895): anthrax toxin receptor [K20909]
ANTXR1 (115618383): anthrax toxin receptor [K20909]
TXNIP (115602644): thioredoxin-interacting protein [K20910]
TP53BP1 (115612919): tumor suppressor p53-binding protein 1 [K20915]
115610065: antimicrobial peptide THP2-like [K21100]
MFN1 (115611165): mitofusin-1 [K21356; EC 3.6.5.-]
CYBB (115603942): NADPH oxidase 2 [K21421; EC 1.-.-.-]
PKN2 (115611910): serine\/threonine-protein kinase N2 isoform X1 [K23691; EC 2.7.11.13]
